Serotonergic synapse - Mirounga angustirostris (Northern elephant seal)
KEGG pathway mano04726
Organism: Mirounga angustirostris (Northern elephant seal) (Eukaryotes > Animals > Mammals > Carnivora)
Derived from the reference map by orthology, which does not show that the pathway is active here.
Only part of this genome's gene assignments is listed here.
Class: Organismal Systems > Nervous system

[Interactions and regulation (reference wiring, genes placed by orthology)]
* Serotonin activates HTR2C/HTR2B/HTR2A.
* HTR2C/HTR2B/HTR2A activates GNAQ.
* GNAQ activates PLCB1 group (PLCB1, PLCB4, PLCB3, PLCB2).
* PLCB1 group activates D-myo-Inositol 1,4,5-trisphosphate.
* D-myo-Inositol 1,4,5-trisphosphate activates ITPR1/ITPR2.
* Serotonin activates HTR3A, HTR6/HTR7, HTR1F group (HTR1F, HTR1E, HTR1B, HTR1A, HTR1D) and HTR5A/123838556 [HTR5].
* HTR2C/HTR2B/HTR2A activates CACNA1C group (CACNA1C, CACNA1D, CACNA1F, CACNA1S).
* GNAQ activates PLA2G4A group (PLA2G4A, PLA2G4E, PLA2G4F, PLA2G4D).
* HTR5A/123838556 [HTR5] activates GNAI2 group (GNAI2, GNAI1, GNAI3, GNB1, GNB5, GNG3, GNG4, GNG7, GNG11, GNG14, GNG12, GNGT2, 123861171 [GNG11], 123839767 [GNG12]).
* GNAI2 group activates PLCB1 group and KCNJ3/KCNJ9/KCNJ5.
* GNAI2 group inhibits CACNA1A/CACNA1B and ADCY5.
* HTR1F group activates GNAI2 group.
* Diacylglycerol activates PRKCB/PRKCG/123853847 [PRKCA].
* Calcium cation activates PRKCB/PRKCG/123853847 [PRKCA].
* PTGS1/PTGS2 indirectly inhibits ADCY5.
* PRKCB/PRKCG/123853847 [PRKCA] inhibits CASP3.
* Calcium cation indirectly activates HRAS/KRAS/NRAS and DUSP1.
* DUSP1 inhibits MAPK3/MAPK1 by dephosphorylation.
* MAPK3/MAPK1 activates PRKCB/PRKCG/123853847 [PRKCA].
* HRAS/KRAS/NRAS activates ARAF/BRAF/RAF1.
* ARAF/BRAF/RAF1 activates MAP2K1.
* MAP2K1 activates MAPK3/MAPK1 by phosphorylation.
* RAPGEF3 activates 3',5'-Cyclic AMP.
* 3',5'-Cyclic AMP activates PRKACA/PRKACB.

[Genes]
* 123845764: monoamine oxidase [K00274; EC 1.4.3.4]
* MAOB (123845772): monoamine oxidase [K00274; EC 1.4.3.4]
* 123854581: arachidonate 15-lipoxygenase [K00460; EC 1.13.11.33]
* ALOX5 (123846636): arachidonate 5-lipoxygenase [K00461; EC 1.13.11.34]
* TPH2 (123838333): tryptophan 5-monooxygenase [K00502; EC 1.14.16.4]
* TPH1 (123856457): tryptophan 5-monooxygenase [K00502; EC 1.14.16.4]
* PTGS1 (123849974): prostaglandin-endoperoxide synthase 1 [K00509; EC 1.14.99.1]
* DDC (123835747): aromatic-L-amino-acid/L-tryptophan decarboxylase [K01593; EC 4.1.1.28, 4.1.1.105]
* CASP3 (123847841): caspase 3 [K02187; EC 3.4.22.56]
* 123853847: classical protein kinase C alpha type [K02677; EC 2.7.11.13]
* HRAS (123856809): GTPase HRas [K02833]
* HTR1F (123834502): 5-hydroxytryptamine receptor 1 [K04153]
* HTR1E (123837030): 5-hydroxytryptamine receptor 1 [K04153]
* HTR1B (123837872): 5-hydroxytryptamine receptor 1 [K04153]
* HTR1A (123858323): 5-hydroxytryptamine receptor 1 [K04153]
* HTR1D (123858440): 5-hydroxytryptamine receptor 1 [K04153]
* HTR2C (123836271): 5-hydroxytryptamine receptor 2 [K04157]
* HTR2B (123838751): 5-hydroxytryptamine receptor 2 [K04157]
* HTR2A (123839729): 5-hydroxytryptamine receptor 2 [K04157]
* HTR5A (123835876): 5-hydroxytryptamine receptor 5 [K04161]
* 123838556: 5-hydroxytryptamine receptor 5 [K04161]
* HTR6 (123858453): 5-hydroxytryptamine receptor 6 [K04162]
* HTR7 (123846663): 5-hydroxytryptamine receptor 7 [K04163]
* CACNA1A (123834035): voltage-dependent calcium channel P/Q type alpha-1A [K04344]
* PRKACA (123834019): protein kinase A [K04345; EC 2.7.11.11]
* PRKACB (123859456): protein kinase A [K04345; EC 2.7.11.11]
* GNG14 (123834064): guanine nucleotide-binding protein G(I)/G(S)/G(O) subunit gamma-12 [K04347]
* 123839767: guanine nucleotide-binding protein G(I)/G(S)/G(O) subunit gamma-12 [K04347]
* GNG12 (123859502): guanine nucleotide-binding protein G(I)/G(S)/G(O) subunit gamma-12 [K04347]
* BRAF (123835238): B-Raf proto-oncogene serine/threonine-protein kinase [K04365; EC 2.7.11.1]
* RAF1 (123833543): RAF proto-oncogene serine/threonine-protein kinase [K04366; EC 2.7.11.1]
* MAP2K1 (123861074): mitogen-activated protein kinase kinase 1 [K04368; EC 2.7.12.2]
* MAPK3 (123844599): mitogen-activated protein kinase 1/3 [K04371; EC 2.7.11.24]
* MAPK1 (123852845): mitogen-activated protein kinase 1/3 [K04371; EC 2.7.11.24]
* GNB1 (123860159): guanine nucleotide-binding protein G(I)/G(S)/G(T) subunit beta-1 [K04536]
* GNB5 (123861200): guanine nucleotide-binding protein subunit beta-5 [K04539]
* GNG3 (123857060): guanine nucleotide-binding protein G(I)/G(S)/G(O) subunit gamma-3 [K04540]
* GNG4 (123845442): guanine nucleotide-binding protein G(I)/G(S)/G(O) subunit gamma-4 [K04541]
* GNG7 (123834280): guanine nucleotide-binding protein G(I)/G(S)/G(O) subunit gamma-7 [K04543]
* GNG11 (123835566): guanine nucleotide-binding protein G(I)/G(S)/G(O) subunit gamma-11 [K04546]
* 123861171: guanine nucleotide-binding protein G(I)/G(S)/G(O) subunit gamma-11 [K04546]
* GNGT2 (123854099): guanine nucleotide-binding protein G(I)/G(S)/G(O) subunit gamma-T2 [K04549]
* GNAI2 (123833777): guanine nucleotide-binding protein G(i) subunit alpha [K04630]
* GNAI1 (123835637): guanine nucleotide-binding protein G(i) subunit alpha [K04630]
* GNAI3 (123859290): guanine nucleotide-binding protein G(i) subunit alpha [K04630]
* GNAQ (123849583): guanine nucleotide-binding protein G(q) subunit alpha [K04634]
* HTR3A (123856779): 5-hydroxytryptamine receptor 3A [K04819]
* CACNA1B (123850199): voltage-dependent calcium channel N type alpha-1B [K04849]
* CACNA1C (123844091): voltage-dependent calcium channel L type alpha-1C [K04850]
* CACNA1D (123833708): voltage-dependent calcium channel L type alpha-1D [K04851]
* CACNA1F (123855595): voltage-dependent calcium channel L type alpha-1F [K04853]
* CACNA1S (123846042): voltage-dependent calcium channel L type alpha-1S [K04857]
* 123836120: potassium voltage-gated channel Shal-related subfamily D member 2 [K04892]
* ITPR1 (123833609): inositol 1,4,5-triphosphate receptor type 1 [K04958]
* ITPR2 (123839778): inositol 1,4,5-triphosphate receptor type 2 [K04959]
* KCNJ3 (123839396): potassium inwardly-rectifying channel subfamily J member 3 [K04997]
* KCNJ5 (123857661): potassium inwardly-rectifying channel subfamily J member 5 [K04999]
* KCNJ9 (123845845): potassium inwardly-rectifying channel subfamily J member 9 [K05002]
* SLC6A4 (123854358): solute carrier family 6 (neurotransmitter transporter, serotonin) member 4 [K05037]
* GABRB1 (123848965): gamma-aminobutyric acid receptor subunit beta [K05181]
* GABRB2 (123862200): gamma-aminobutyric acid receptor subunit beta [K05181]
* GABRB3 (123862286): gamma-aminobutyric acid receptor subunit beta [K05181]
* PLCB1 (123851558): phosphatidylinositol phospholipase C, beta [K05858; EC 3.1.4.11]
* PLCB4 (123852066): phosphatidylinositol phospholipase C, beta [K05858; EC 3.1.4.11]
* PLCB3 (123857013): phosphatidylinositol phospholipase C, beta [K05858; EC 3.1.4.11]
* PLCB2 (123861347): phosphatidylinositol phospholipase C, beta [K05858; EC 3.1.4.11]
* 123858347: cytochrome P450 family 2 subfamily J [K07418; EC 1.14.14.1, 1.14.14.73, 1.14.14.74, 1.14.14.75]
* 123860380: cytochrome P450 family 4 subfamily X [K07428; EC 1.14.14.1]
* KRAS (123840607): GTPase KRas [K07827]
* NRAS (123859231): GTPase NRas [K07828]
* RAPGEF3 (123843808): Rap guanine nucleotide exchange factor 3 [K08014]
* ALOX12B (123853594): arachidonate 12-lipoxygenase (R-type) [K08021; EC 1.13.11.-]
* ALOX15B (123853595): arachidonate 15-lipoxygenase (second type) / 8-lipoxygenase (S-type) [K08022; EC 1.13.11.33, 1.13.11.-]
* ADCY5 (123863452): adenylate cyclase 5 [K08045; EC 4.6.1.1]
* SLC18A2 (123846889): MFS transporter, DHA1 family, solute carrier family 18 (vesicular amine transporter), member A1/2 [K08155]
* SLC18A1 (123847426): MFS transporter, DHA1 family, solute carrier family 18 (vesicular amine transporter), member A1/2 [K08155]
* ARAF (123846017): A-Raf proto-oncogene serine/threonine-protein kinase [K08845; EC 2.7.11.1]
* PTGS2 (123845390): prostaglandin-endoperoxide synthase 2 [K11987; EC 1.14.99.1]
* PLA2G4A (123846190): cytosolic phospholipase A2 [K16342; EC 3.1.1.4]
* PLA2G4E (123861308): cytosolic phospholipase A2 [K16342; EC 3.1.1.4]
* PLA2G4F (123862109): cytosolic phospholipase A2 [K16342; EC 3.1.1.4]
* PLA2G4D (123862342): cytosolic phospholipase A2 [K16342; EC 3.1.1.4]
* PRKCB (123844559): classical protein kinase C beta type [K19662; EC 2.7.11.13]
* PRKCG (123855104): classical protein kinase C gamma type [K19663; EC 2.7.11.13]
* DUSP1 (123861779): dual specificity protein phosphatase 1 [K21278; EC 3.1.3.16, 3.1.3.48]
